Histidine metabolism - Abiotrophia defectiva
KEGG pathway adc00340
Organism: Abiotrophia defectiva (Prokaryotes > Bacteria > Bacilli > Abiotrophia)
Projected from a reference pathway through KEGG orthologs, so not all of it need apply to this organism.
Only part of this genome's gene assignments is listed here.
Class: Metabolism > Amino acid metabolism

Reactions:
Urocanate => Dihydrourocanate. Dihydrourocanate + Acceptor <=> Urocanate + Reduced acceptor (R10330, EC 1.3.99.33). Catalysed by urocanate reductase: FOC79_05320.
